# RNA processing > RNA modification > histidine-tRNA maturation > histidine-tRNA guanylyltransferase (ICA)

Organism: Marchantia polymorpha
Source: MapMan bin assignment (PLAZA 5.0)

Genes assigned to this bin (1):
- Mapoly0167s0023

Identifier: 16.5.10.1
Parent bin: RNA processing > RNA modification > histidine-tRNA maturation
